Organism: Lotus japonicus
Source: MapMan bin assignment (PLAZA 5.0)

Phosphoenolpyruvate carboxykinase (2):
Lj1g0000624, Lj2g0012739

Pyruvate orthophosphate dikinase activity (2):
Lj5g0006944, Lj4g0014830

Cytosolic fructose-1,6-bisphosphatase (3):
Lj2g0017022, Lj5g0015971, Lj6g0017264

MapMan bin: Carbohydrate metabolism > gluconeogenesis
Identifier: 3.10
Parent bin: Carbohydrate metabolism
Child terms with annotated genes: Carbohydrate metabolism > gluconeogenesis > phosphoenolpyruvate carboxykinase (2); Carbohydrate metabolism > gluconeogenesis > pyruvate orthophosphate dikinase activity (2); Carbohydrate metabolism > gluconeogenesis > cytosolic fructose-1,6-bisphosphatase (3)
